IMP biosynthesis via de novo pathway in Amazonocrinis nigriterrae CENA67

Class: Purine metabolism. Proteins placed by automatic annotation (unreviewed entries).

Sub-pathway: IMP from 5-formamido-1-(5-phospho-D-ribosyl)imidazole-4-carboxamide
Step 1 of 1: IMP cyclohydrolase (EC 3.5.4.10); phosphoribosylaminoimidazolecarboxamide formyltransferase (EC 2.1.2.3). Genes: purH (I8748_13165, A0A8J7LAX7)
  IMP + H2O = 5-formamido-1-(5-phospho-D-ribosyl)imidazole-4-carboxamide [RHEA:18445]
  (6R)-10-formyltetrahydrofolate + 5-amino-1-(5-phospho-beta-D-ribosyl)imidazole-4-carboxamide = 5-formamido-1-(5-phospho-D-ribosyl)imidazole-4-carboxamide + (6S)-5,6,7,8-tetrahydrofolate [RHEA:22192]

Sub-pathway: N(1)-(5-phospho-D-ribosyl)glycinamide from 5-phospho-alpha-D-ribose 1-diphosphate
Step 1 of 2: amidophosphoribosyltransferase (EC 2.4.2.14). Genes: purF (I8748_29545, A0A8J7LA34)
  5-phospho-beta-D-ribosylamine + L-glutamate + diphosphate = 5-phospho-alpha-D-ribose 1-diphosphate + L-glutamine + H2O [RHEA:14905]
Step 2 of 2: phosphoribosylamine--glycine ligase (EC 6.3.4.13). Genes: purD (I8748_03375, A0A8J7HPZ5)
  5-phospho-beta-D-ribosylamine + glycine + ATP = N(1)-(5-phospho-beta-D-ribosyl)glycinamide + ADP + phosphate + H(+) [RHEA:17453]

Sub-pathway: N(2)-formyl-N(1)-(5-phospho-D-ribosyl)glycinamide from N(1)-(5-phospho-D-ribosyl)glycinamide (10-formyl THF route)
Step 1 of 1: phosphoribosylglycinamide formyltransferase 1 (EC 2.1.2.2). Genes: purN (I8748_31295, A0A8J7HWI4)
  N(1)-(5-phospho-beta-D-ribosyl)glycinamide + (6R)-10-formyltetrahydrofolate = N(2)-formyl-N(1)-(5-phospho-beta-D-ribosyl)glycinamide + (6S)-5,6,7,8-tetrahydrofolate + H(+) [RHEA:15053]

Sub-pathway: 5-amino-1-(5-phospho-D-ribosyl)imidazole from N(2)-formyl-N(1)-(5-phospho-D-ribosyl)glycinamide
Step 1 of 2: phosphoribosylformylglycinamidine synthase (EC 6.3.5.3). Genes: purL (I8748_29540, A0A8J7HZI2), purS (I8748_09095, A0A8J7L7I1)
  N(2)-formyl-N(1)-(5-phospho-beta-D-ribosyl)glycinamide + L-glutamine + ATP + H2O = 2-formamido-N(1)-(5-O-phospho-beta-D-ribosyl)acetamidine + L-glutamate + ADP + phosphate + H(+) [RHEA:17129]
Step 1 of 2: phosphoribosylformylglycinamidine synthase (EC 6.3.5.3); glutaminase (EC 3.5.1.2). Genes: purQ (I8748_09090, A0A8J7HMY1)
  N(2)-formyl-N(1)-(5-phospho-beta-D-ribosyl)glycinamide + L-glutamine + ATP + H2O = 2-formamido-N(1)-(5-O-phospho-beta-D-ribosyl)acetamidine + L-glutamate + ADP + phosphate + H(+) [RHEA:17129]
  L-glutamine + H2O = L-glutamate + NH4(+) [RHEA:15889]

Sub-pathway: 5-amino-1-(5-phospho-D-ribosyl)imidazole-4-carboxylate from 5-amino-1-(5-phospho-D-ribosyl)imidazole (N5-CAIR route)
Step 1 of 2: 5-(carboxyamino)imidazole ribonucleotide synthase (EC 6.3.4.18). Genes: purK (I8748_34115, A0A8J7I2Q4)
  5-amino-1-(5-phospho-beta-D-ribosyl)imidazole + hydrogencarbonate + ATP = 5-carboxyamino-1-(5-phospho-D-ribosyl)imidazole + ADP + phosphate + 2 H(+) [RHEA:19317]
Step 2 of 2: 5-(carboxyamino)imidazole ribonucleotide mutase (EC 5.4.99.18). Genes: purE (I8748_14295, A0A8J7HTQ4)
  5-carboxyamino-1-(5-phospho-D-ribosyl)imidazole + H(+) = 5-amino-1-(5-phospho-D-ribosyl)imidazole-4-carboxylate [RHEA:13193]

Sub-pathway: 5-amino-1-(5-phospho-D-ribosyl)imidazole-4-carboxamide from 5-amino-1-(5-phospho-D-ribosyl)imidazole-4-carboxylate
Step 1 of 2: phosphoribosylaminoimidazolesuccinocarboxamide synthase (EC 6.3.2.6). Genes: purC (I8748_03150, A0A8J7L5E6)
  5-amino-1-(5-phospho-D-ribosyl)imidazole-4-carboxylate + L-aspartate + ATP = (2S)-2-[5-amino-1-(5-phospho-beta-D-ribosyl)imidazole-4-carboxamido]succinate + ADP + phosphate + 2 H(+) [RHEA:22628]
Step 2 of 2: adenylosuccinate lyase (EC 4.3.2.2). Genes: I8748_30175 (A0A8J7HZN1)
  (2S)-2-[5-amino-1-(5-phospho-beta-D-ribosyl)imidazole-4-carboxamido]succinate = 5-amino-1-(5-phospho-beta-D-ribosyl)imidazole-4-carboxamide + fumarate [RHEA:23920]
  N(6)-(1,2-dicarboxyethyl)-AMP = fumarate + AMP [RHEA:16853]

Sub-pathway: formate from 10-formyl-5,6,7,8-tetrahydrofolate
Step 1 of 1: formyltetrahydrofolate deformylase (EC 3.5.1.10). Genes: purU (I8748_26805, A0A8J7LBT0)
  (6R)-10-formyltetrahydrofolate + H2O = (6S)-5,6,7,8-tetrahydrofolate + formate + H(+) [RHEA:19833]
